Organism: Teredinibacter turnerae T7901, genome GCF_000023025.1 (Gammaproteobacteria); 6 of 6 orthologous groups of one pathway present.

- RnfA, Na+-translocating ferredoxin:NAD+ oxidoreductase RNF, RnfA subunit (COG4657; EC 7.2.1.2): TERTU_RS06735 (WP_198289794.1, 195 aa), TERTU_RS13130 (WP_015818353.1, 191 aa)
  2 reduced [2Fe-2S]-[ferredoxin] + Na(+)(in) + NAD(+) + H(+) = 2 oxidized [2Fe-2S]-[ferredoxin] + Na(+)(out) + NADH
- RnfB, Na+-translocating ferredoxin:NAD+ oxidoreductase RNF, RnfB subunit (COG2878; EC 7.2.1.2): TERTU_RS06740 (WP_015817771.1, 175 aa), TERTU_RS13135 (WP_015818926.1, 200 aa)
  2 reduced [2Fe-2S]-[ferredoxin] + Na(+)(in) + NAD(+) + H(+) = 2 oxidized [2Fe-2S]-[ferredoxin] + Na(+)(out) + NADH
- RnfC, Na+-translocating ferredoxin:NAD+ oxidoreductase  RNF, RnfC subunit (COG4656; EC 7.2.1.2): TERTU_RS06745 (WP_015818707.1, 505 aa), TERTU_RS13140 (WP_015819564.1, 747 aa)
  2 reduced [2Fe-2S]-[ferredoxin] + Na(+)(in) + NAD(+) + H(+) = 2 oxidized [2Fe-2S]-[ferredoxin] + Na(+)(out) + NADH
- RnfD, Na+-translocating ferredoxin:NAD+ oxidoreductase  RNF, RnfD subunit (COG4658; EC 7.2.1.2): TERTU_RS06750 (WP_015819734.1, 366 aa), TERTU_RS13145 (WP_015820690.1, 349 aa)
  2 reduced [2Fe-2S]-[ferredoxin] + Na(+)(in) + NAD(+) + H(+) = 2 oxidized [2Fe-2S]-[ferredoxin] + Na(+)(out) + NADH
- RnfE, Na+-translocating ferredoxin:NAD+ oxidoreductase  RNF, RnfE subunit (COG4660; EC 7.2.1.2): TERTU_RS06760 (WP_015820915.1, 253 aa), TERTU_RS13155 (WP_015819786.1, 236 aa)
  2 reduced [2Fe-2S]-[ferredoxin] + Na(+)(in) + NAD(+) + H(+) = 2 oxidized [2Fe-2S]-[ferredoxin] + Na(+)(out) + NADH
- RnfG, Na+-translocating ferredoxin:NAD+ oxidoreductase RNF, RnfG subunit (COG4659; EC 7.2.1.2): TERTU_RS06755 (WP_015820283.1, 218 aa), TERTU_RS13150 (WP_015820570.1, 214 aa)
  2 reduced [2Fe-2S]-[ferredoxin] + Na(+)(in) + NAD(+) + H(+) = 2 oxidized [2Fe-2S]-[ferredoxin] + Na(+)(out) + NADH

Pathway or system: Na+-translocating Fd:NADH oxidoreductase.
